A KEGG organism pathway
Organism: Allofrancisella inopinata (Prokaryotes > Bacteria > other Gammaproteobacteria > Allofrancisella)
Derived from the reference map by orthology, which does not show that the pathway is active here.

## Reactions
  L-Selenocysteine => L-Alanine + Hydrogen selenide. L-Selenocysteine + Reduced acceptor <=> Hydrogen selenide + L-Alanine + Acceptor (R03599, EC 4.4.1.16). Catalysed by cysteine desulfurase / selenocysteine lyase: sufS (E4K63_05215).
  Selenate => Adenylyl selenate. ATP + Selenate <=> Diphosphate + Adenylyl selenate (R04929, EC 2.7.7.4). Catalysed by sulfate adenylyltransferase subunit 1: cysN (E4K63_01480); sulfate adenylyltransferase subunit 2: cysD (E4K63_01490).
  L-Selenomethionine => Selenomethionyl-tRNA(Met). ATP + L-Selenomethionine + tRNA(Met) <=> AMP + Diphosphate + Selenomethionyl-tRNA(Met) (R04773, EC 6.1.1.10). Catalysed by methionyl-tRNA synthetase: metG (E4K63_01710).
  Selenite => Hydrogen selenide. Hydrogen selenide + 3 NADP+ + 3 H2O <=> Selenite + 3 NADPH + 5 H+ (R03596, EC 1.8.1.9). Catalysed by thioredoxin reductase (NADPH): trxB (E4K63_02610).
  Methylselenic acid => Methaneselenol. 2 NADPH + 2 H+ + Methylselenic acid <=> 2 NADP+ + 2 H2O + Methaneselenol (R09372, EC 1.8.1.9). Catalysed by thioredoxin reductase (NADPH): trxB.

Name of this pathway: Selenocompound metabolism - Allofrancisella inopinata
KEGG pathway aii00450
Class: Metabolism > Metabolism of other amino acids
